Organism: Streptomyces coelicolor A3(2). Proteins placed by automatic annotation (unreviewed entries).

Sub-pathway: L-methionine from S-methyl-5-thio-alpha-D-ribose 1-phosphate
Step 1 of 6: S-methyl-5-thioribose-1-phosphate isomerase (EC 5.3.1.23). Genes: mtnA (SCO3014, Q9KYW7)
  5-(methylsulfanyl)-alpha-D-ribose 1-phosphate = 5-(methylsulfanyl)-D-ribulose 1-phosphate [RHEA:19989]

Pathway: L-methionine biosynthesis via salvage pathway (amino-acid biosynthesis) in Streptomyces coelicolor A3(2).
